NFX1: predicted functional interactions
Reactome functional interaction network. Organism: Homo sapiens.

- NFX1 has a predicted functional interaction (classifier score) with BRMS1L (0.89), CDK9 (0.89), DDX5 (0.89), GATAD2B (0.95), HSPA1A (0.89), KLF16 (0.89), MTA2 (0.89), MXI1 (0.89), RACK1 (0.89), RPL23 (0.89), RPS14 (0.89), SAP30L (0.89), SNAI3 (0.89), TFEC (0.92), TXN (0.89), ZNF263 (0.91), ZNF768 (0.91).